Organism: Neiella litorisoli. Proteins placed by automatic annotation (unreviewed entries).

Member: anhydro-N-acetylmuramic acid kinase (EC 2.7.1.170). Genes: anmK (IC617_11835, A0A8J6UGH2)
  1,6-anhydro-N-acetyl-beta-muramate + ATP + H2O = N-acetyl-D-muramate 6-phosphate + ADP + H(+) [RHEA:24952]
Member: UDP-N-acetylmuramate L-alanyl-gamma-D-glutamyl-meso-2,6-diaminoheptanedioate ligase (EC 6.3.2.45). Genes: mpl (IC617_11755, A0A8J6UM73)
  UDP-N-acetyl-alpha-D-muramate + L-alanyl-gamma-D-glutamyl-meso-2,6-diaminopimelate + ATP = UDP-N-acetyl-alpha-D-muramoyl-L-alanyl-gamma-D-glutamyl-meso-2,6-diaminopimelate + ADP + phosphate + H(+) [RHEA:29563]
Other members. Genes: nagZ (IC617_03415, A0A8J6QH94)

Pathway: peptidoglycan recycling (cell wall biogenesis) in Neiella litorisoli.
